A KEGG organism pathway
Organism: Limosilactobacillus pontis (Prokaryotes > Bacteria > Bacilli > Limosilactobacillus)
Derived from the reference map by orthology, which does not show that the pathway is active here.

Reaction sequence 1
Step 1: UMP <=> UDP. ATP + UMP <=> ADP + UDP (R00158, EC 2.7.4.22). Catalysed by uridylate kinase: LP475_03525.
Step 2: UDP <=> UTP. ATP + UDP <=> ADP + UTP (R00156, EC 2.7.4.6). Catalysed by nucleoside-diphosphate kinase: LP475_01110.
Step 3: UTP => CTP. ATP + UTP + Ammonia <=> ADP + Orthophosphate + CTP (R00571, EC 6.3.4.2). Catalysed by CTP synthase: LP475_01295. Alternatively: ATP + UTP + L-Glutamine + H2O <=> ADP + Orthophosphate + CTP + L-Glutamate (R00573, EC 6.3.4.2). Catalysed by CTP synthase: LP475_01295.
Step 4: CTP <=> CDP. ATP + CDP <=> ADP + CTP (R00570, EC 2.7.4.6). Catalysed by nucleoside-diphosphate kinase: LP475_01110.

Reaction sequence 2
Step 1: L-Glutamine => Carbamoyl phosphate. 2 ATP + L-Glutamine + HCO3- + H2O <=> 2 ADP + Orthophosphate + L-Glutamate + Carbamoyl phosphate (R00575, EC 6.3.5.5). Catalysed by carbamoyl-phosphate synthase large subunit: LP475_04770; carbamoyl-phosphate synthase small subunit: LP475_04775.
Step 2: Carbamoyl phosphate => N-Carbamoyl-L-aspartate. Carbamoyl phosphate + L-Aspartate <=> Orthophosphate + N-Carbamoyl-L-aspartate (R01397, EC 2.1.3.2). Catalysed by aspartate carbamoyltransferase catalytic subunit: LP475_00540.
Step 3: N-Carbamoyl-L-aspartate <=> (S)-Dihydroorotate. (S)-Dihydroorotate + H2O <=> N-Carbamoyl-L-aspartate (R01993, EC 3.5.2.3). Catalysed by dihydroorotase: LP475_00545.
Step 4: (S)-Dihydroorotate <=> Orotate. (S)-Dihydroorotate + NAD+ <=> Orotate + H+ + NADH (R01869, EC 1.3.1.14). Catalysed by dihydroorotate dehydrogenase (NAD+) catalytic subunit: LP475_00550.
Step 5: Orotate + 5-Phospho-alpha-D-ribose 1-diphosphate <=> Orotidine 5'-phosphate. Orotidine 5'-phosphate + Diphosphate <=> Orotate + 5-Phospho-alpha-D-ribose 1-diphosphate (R01870, EC 2.4.2.10). Catalysed by orotate phosphoribosyltransferase: LP475_00560.
Step 6: Orotidine 5'-phosphate => UMP. Orotidine 5'-phosphate <=> UMP + CO2 (R00965, EC 4.1.1.23). Catalysed by orotidine-5'-phosphate decarboxylase: pyrF (LP475_00555).

Reaction sequence 3
Step 1: UDP => dUDP. dUDP + Thioredoxin disulfide + H2O <=> Thioredoxin + UDP (R02018, EC 1.17.4.1). Catalysed by ribonucleoside-diphosphate reductase alpha chain: nrdE (LP475_01795).
Step 2: dUDP <=> dUTP. ATP + dUDP <=> ADP + dUTP (R02331, EC 2.7.4.6). Catalysed by nucleoside-diphosphate kinase: LP475_01110.
Step 3: dUTP => dUMP. dUTP + H2O <=> dUMP + Diphosphate (R02100, EC 3.6.1.23). Catalysed by dUTP diphosphatase: LP475_01665.
Step 4: dUMP => dTMP. dUMP + 5,10-Methylenetetrahydrofolate <=> Dihydrofolate + dTMP (R02101, EC 2.1.1.45). Catalysed by thymidylate synthase: LP475_03890.
Step 5: dTMP => dTDP. ATP + dTMP <=> ADP + dTDP (R02094, EC 2.7.4.9). Catalysed by dTMP kinase: LP475_01835.
Step 6: dTDP <=> dTTP. ATP + dTDP <=> ADP + dTTP (R02093, EC 2.7.4.6). Catalysed by nucleoside-diphosphate kinase: LP475_01110.

Reaction sequence 4
Step 1: ADP => dADP. dADP + Thioredoxin disulfide + H2O <=> Thioredoxin + ADP (R02017, EC 1.17.4.1). Catalysed by ribonucleoside-diphosphate reductase alpha chain: nrdE.
Step 2: dADP => dATP. ATP + dADP <=> ADP + dATP (R01137, EC 2.7.4.6). Catalysed by nucleoside-diphosphate kinase: LP475_01110.
Step 3: New starting compound: GDP => dGDP. dGDP + Thioredoxin disulfide + H2O <=> GDP + Thioredoxin (R02019, EC 1.17.4.1). Catalysed by ribonucleoside-diphosphate reductase alpha chain: nrdE.
Step 4: dGDP => dGTP. ATP + dGDP <=> ADP + dGTP (R01857, EC 2.7.4.6). Catalysed by nucleoside-diphosphate kinase: LP475_01110.
Step 5: New starting compound: CDP => dCDP. dCDP + Thioredoxin disulfide + H2O <=> Thioredoxin + CDP (R02024, EC 1.17.4.1). Catalysed by ribonucleoside-diphosphate reductase alpha chain: nrdE.
Step 6: dCDP <=> dCTP. ATP + dCDP <=> ADP + dCTP (R02326, EC 2.7.4.6). Catalysed by nucleoside-diphosphate kinase: LP475_01110.
Step 7: New starting compound: UDP => dUDP. Reaction R02018 (nrdE), as in step 1 of reaction sequence 3.
Step 8: dUDP <=> dUTP. Reaction R02331 (LP475_01110), as in step 2 of reaction sequence 3.

Further reactions
  Uracil => UMP. UMP + Diphosphate <=> Uracil + 5-Phospho-alpha-D-ribose 1-diphosphate (R00966, EC 2.4.2.9). Catalysed by uracil phosphoribosyltransferase: LP475_02475; pyrimidine operon attenuation protein / uracil phosphoribosyltransferase: pyrR (LP475_00310).
  Uridine => UMP. ATP + Uridine <=> ADP + UMP (R00964, EC 2.7.1.48). Catalysed by uridine kinase: LP475_05675.
  Uridine => UMP. UTP + Uridine <=> UDP + UMP (R00967). Catalysed by uridine kinase: LP475_05675.
  Uridine => UMP. GTP + Uridine <=> GDP + UMP (R00968, EC 2.7.1.48). Catalysed by uridine kinase: LP475_05675.
  Uridine => UMP. ITP + Uridine <=> IDP + UMP (R00970). Catalysed by uridine kinase: LP475_05675.
  Uridine => UMP. dGTP + Uridine <=> dGDP + UMP (R01880). Catalysed by uridine kinase: LP475_05675.
  Uridine => UMP. dTTP + Uridine <=> dTDP + UMP (R02097). Catalysed by uridine kinase: LP475_05675.
  Uridine => UMP. dCTP + Uridine <=> dCDP + UMP (R02327). Catalysed by uridine kinase: LP475_05675.
  Uridine => UMP. dUTP + Uridine <=> dUDP + UMP (R02332). Catalysed by uridine kinase: LP475_05675.
  dUMP => dUDP. ATP + dUMP <=> ADP + dUDP (R02098, EC 2.7.4.9). Catalysed by dTMP kinase: LP475_01835.
  Deoxyuridine => dUMP. ATP + Deoxyuridine <=> ADP + dUMP (R02099, EC 2.7.1.21). Catalysed by thymidine kinase: LP475_02455.
  Thymidine => dTMP. ATP + Thymidine <=> ADP + dTMP (R01567, EC 2.7.1.21). Catalysed by thymidine kinase: LP475_02455.
  UTP => dUTP. UTP + Formate <=> dUTP + CO2 + H2O (R11635, EC 1.1.98.6). Catalysed by ribonucleoside-triphosphate reductase (formate): nrdD (LP475_06030).
  Cytosine => Uracil. Cytosine + H2O <=> Uracil + Ammonia (R00974, EC 3.5.4.1). Catalysed by cytosine/creatinine deaminase: codA (LP475_01395).
  Cytidine => CMP. ATP + Cytidine <=> ADP + CMP (R00513, EC 2.7.1.48). Catalysed by uridine kinase: LP475_05675.
  Cytidine => CMP. UTP + Cytidine <=> UDP + CMP (R00516). Catalysed by uridine kinase: LP475_05675.
  CMP <=> CDP. ATP + CMP <=> ADP + CDP (R00512, EC 2.7.4.25). Catalysed by CMP/dCMP kinase: LP475_03850.
  dCMP => dUMP. dCMP + H2O <=> dUMP + Ammonia (R01663, EC 3.5.4.12). Catalysed by dCMP deaminase: LP475_03375.
  dCMP <=> dCDP. ATP + dCMP <=> ADP + dCDP (R01665, EC 2.7.4.25). Catalysed by CMP/dCMP kinase: LP475_03850.
  2'-Deoxy-5-hydroxymethylcytidine-5'-diphosphate => 2'-Deoxy-5-hydroxymethylcytidine-5'-triphosphate. 2'-Deoxy-5-hydroxymethylcytidine-5'-diphosphate + ATP <=> 2'-Deoxy-5-hydroxymethylcytidine-5'-triphosphate + ADP (R00139, EC 2.7.4.6). Catalysed by nucleoside-diphosphate kinase: LP475_01110.
  Cytidine => CMP. GTP + Cytidine <=> GDP + CMP (R00517, EC 2.7.1.48). Catalysed by uridine kinase: LP475_05675.
  Cytidine => CMP. dATP + Cytidine <=> dADP + CMP (R01548). Catalysed by uridine kinase: LP475_05675.
  Cytidine => CMP. dGTP + Cytidine <=> dGDP + CMP (R02091). Catalysed by uridine kinase: LP475_05675.
  Cytidine => CMP. dCTP + Cytidine <=> dCDP + CMP (R02371). Catalysed by uridine kinase: LP475_05675.
  Cytidine => CMP. dUTP + Cytidine <=> dUDP + CMP (R02372). Catalysed by uridine kinase: LP475_05675.
  CTP => dCTP. CTP + Formate <=> dCTP + CO2 + H2O (R11636, EC 1.1.98.6). Catalysed by ribonucleoside-triphosphate reductase (formate): nrdD.
  P1,P4-Bis(5'-uridyl) tetraphosphate => UTP. P1,P4-Bis(5'-uridyl) tetraphosphate + H2O <=> UTP + UMP (R00969, EC 3.6.1.17). Catalysed by bis(5'-nucleosidyl)-tetraphosphatase: LP475_07335.
  5-Methylcytosine => Thymine. 5-Methylcytosine + H2O <=> Thymine + Ammonia (R01411, EC 3.5.4.1). Catalysed by cytosine/creatinine deaminase: codA.

Name of this pathway: Pyrimidine metabolism - Limosilactobacillus pontis
KEGG pathway lpon00240
Class: Metabolism > Nucleotide metabolism

Modules complete in this genome
  Pyrimidine ribonucleotide biosynthesis, UMP => UDP/UTP,CDP/CTP (M00052)
